Organism: Utricularia gibba
Source: MapMan bin assignment (PLAZA 5.0)

Genes assigned to this bin (1):
- unitig_699.g19183

MapMan bin: Cell cycle organisation > mitosis and meiosis > meiotic recombination > meiotic crossover > RTR Holliday junction dissolution complex > non-catalytic accessory component RMI2
Identifier: 13.3.5.5.3.4
Parent bin: Cell cycle organisation > mitosis and meiosis > meiotic recombination > meiotic crossover > RTR Holliday junction dissolution complex
